DNA replication - Paracoccus homiensis
KEGG pathway phoi03030
Organism: Paracoccus homiensis (Prokaryotes > Bacteria > Alphaproteobacteria > Paracoccus)
Derived from the reference map by orthology, which does not show that the pathway is active here.
Only part of this genome's gene assignments is listed here.
Class: Genetic Information Processing > Replication and repair

## Genes
  ligA (ACLISE_06550): DNA ligase (NAD+) [K01972; EC 6.5.1.2]
  dnaG (ACLISE_06600): DNA primase [K02316; EC 2.7.7.101]
  polA (ACLISE_01390): DNA polymerase I [K02335; EC 2.7.7.7]
  dnaE (ACLISE_01565): DNA polymerase III subunit alpha [K02337; EC 2.7.7.7]
  dnaN (ACLISE_00010): DNA polymerase III subunit beta [K02338; EC 2.7.7.7]
  ssb (ACLISE_05500): single-stranded DNA-binding protein [K03111]
  rnhA (ACLISE_10820): ribonuclease HI [K03469; EC 3.1.26.4]
